Organism: Gelidibacter maritimus. Proteins placed by automatic annotation (unreviewed entries).

Sub-pathway: 5-aminolevulinate from L-glutamyl-tRNA(Glu)
Step 1 of 2: glutamyl-tRNA reductase (EC 1.2.1.70). Genes: hemA (H3Z82_03790, A0A7W2R2J2)
  (S)-4-amino-5-oxopentanoate + tRNA(Glu) + NADP(+) = L-glutamyl-tRNA(Glu) + NADPH + H(+) [RHEA:12344]
Step 2 of 2: glutamate-1-semialdehyde 2,1-aminomutase (EC 5.4.3.8). Genes: hemL (H3Z82_15170, A0A7W2R4P9)
  (S)-4-amino-5-oxopentanoate = 5-aminolevulinate [RHEA:14265]

Sub-pathway: coproporphyrinogen-III from 5-aminolevulinate
Step 1 of 4: porphobilinogen synthase (EC 4.2.1.24). Genes: hemB (H3Z82_03755, A0A7W2M365)
  2 5-aminolevulinate = porphobilinogen + 2 H2O + H(+) [RHEA:24064]
Step 4 of 4: uroporphyrinogen decarboxylase (EC 4.1.1.37). Genes: hemE (H3Z82_03780, A0A7W2R3B9)
  uroporphyrinogen III + 4 H(+) = coproporphyrinogen III + 4 CO2 [RHEA:19865]

Sub-pathway: protoporphyrinogen-IX from coproporphyrinogen-III (AdoMet route)
Step 1 of 1: coproporphyrinogen dehydrogenase (EC 1.3.98.3). Genes: hemN (H3Z82_00590, A0A7W2M214)
  coproporphyrinogen III + 2 S-adenosyl-L-methionine = protoporphyrinogen IX + 2 5'-deoxyadenosine + 2 L-methionine + 2 CO2 [RHEA:15425]

Sub-pathway: protoporphyrin-IX from protoporphyrinogen-IX
Step 1 of 1. Genes: H3Z82_03810 (A0A7W2M355)
  protoporphyrinogen IX + 3 A = protoporphyrin IX + 3 AH2 [RHEA:62000]

Pathway: protoporphyrin-IX biosynthesis (porphyrin-containing compound metabolism) in Gelidibacter maritimus.
